FMN biosynthesis in Caldicellulosiruptor acetigenus I77R1B

Class: Cofactor biosynthesis. Proteins placed by automatic annotation (unreviewed entries).

Sub-pathway: FMN from riboflavin (ATP route)
Step 1 of 1: riboflavin kinase (EC 2.7.1.26); FAD synthase (EC 2.7.7.2). Genes: Calkr_1044 (E4S5M8)
  riboflavin + ATP = FMN + ADP + H(+) [RHEA:14357]
  FMN + ATP + H(+) = FAD + diphosphate [RHEA:17237]
